Organism: Arabidopsis thaliana
Source: MapMan bin assignment (PLAZA 5.0)

Genes assigned to this bin (2):
- PAF1 (proteasome alpha subunit F1)
- PAF2 (20S proteasome alpha subunit F2)

MapMan bin: Protein homeostasis > ubiquitin-proteasome system > 26S proteasome > 20S core particle > alpha-type components > component alpha type-6
Identifier: 19.2.5.1.1.6
Parent bin: Protein homeostasis > ubiquitin-proteasome system > 26S proteasome > 20S core particle > alpha-type components
